Pathway: Mismatch repair - Weissella jogaejeotgali
KEGG pathway wjo03430
Organism: Weissella jogaejeotgali (Prokaryotes > Bacteria > Bacilli > Weissella)
Derived from the reference map by orthology, which does not show that the pathway is active here.
Only part of this genome's gene assignments is listed here.
Class: Genetic Information Processing > Replication and repair

Genes:
  FOL01_0966: DNA ligase [K01972; EC 6.5.1.2]
  FOL01_0794: DNA polymerase III alpha subunit [K02337; EC 2.7.7.7]
  FOL01_0002: DNA polymerase III beta subunit [K02338; EC 2.7.7.7]
  FOL01_1243: DNA polymerase III delta subunit [K02340; EC 2.7.7.7]
  FOL01_1737: DNA polymerase III delta prime subunit [K02341; EC 2.7.7.7]
  FOL01_0532: Exonuclease [K02342; EC 2.7.7.7]
  FOL01_1874: hypothetical protein [K02342; EC 2.7.7.7]
  FOL01_1743: DNA polymerase III subunits gamma and tau [K02343; EC 2.7.7.7]
  FOL01_1473: Exodeoxyribonuclease VII large subunit [K03601; EC 3.1.11.6]
  FOL01_1472: Exodeoxyribonuclease VII small subunit [K03602; EC 3.1.11.6]
  FOL01_0311: DNA helicase [K03657; EC 5.6.2.4]
  FOL01_0698: DNA helicase [K03657; EC 5.6.2.4]
  FOL01_0885: DNA helicase [K03657; EC 5.6.2.4]
  FOL01_0967: ATP-dependent DNA helicase UvrD/PcrA [K03657; EC 5.6.2.4]
  FOL01_0387: DNA polymerase III alpha subunit [K03763; EC 2.7.7.7]
  FOL01_0444: Methyl-directed repair DNA adenine methylase [K06223; EC 2.1.1.72]
  FOL01_1227: Recombination inhibitory protein MutS2 [K07456]
